L-leucine biosynthesis in Caldichromatium japonicum

Class: Amino-acid biosynthesis. Proteins placed by automatic annotation (unreviewed entries).

Sub-pathway: L-leucine from 3-methyl-2-oxobutanoate
Step 1 of 4: 2-isopropylmalate synthase (EC 2.3.3.13). Genes: leuA (GWK36_14180, A0A6G7VGM9)
  3-methyl-2-oxobutanoate + acetyl-CoA + H2O = (2S)-2-isopropylmalate + CoA + H(+) [RHEA:21524]
Step 2 of 4: 3-isopropylmalate dehydratase (EC 4.2.1.33). Genes: leuD (GWK36_01125, A0A6G7VAE6), leuC (GWK36_01120, A0A6G7VAL1)
  (2R,3S)-3-isopropylmalate = (2S)-2-isopropylmalate [RHEA:32287]
Step 3 of 4: 3-isopropylmalate dehydrogenase (EC 1.1.1.85). Genes: leuB (GWK36_01130, A0A6G7V9U0)
  (2R,3S)-3-isopropylmalate + NAD(+) = 4-methyl-2-oxopentanoate + CO2 + NADH [RHEA:32271]
Step 4 of 4: branched-chain-amino-acid transaminase (EC 2.6.1.42). Genes: ilvE (GWK36_07010, A0A6G7VCS9)
  L-isoleucine + 2-oxoglutarate = (S)-3-methyl-2-oxopentanoate + L-glutamate [RHEA:24801]
  L-valine + 2-oxoglutarate = 3-methyl-2-oxobutanoate + L-glutamate [RHEA:24813]
  L-leucine + 2-oxoglutarate = 4-methyl-2-oxopentanoate + L-glutamate [RHEA:18321]

Not placed at a step:
Other members. Genes: GWK36_14150 (A0A6G7VG65)
